EMBL GEMs Paraburkholderia xenovorans LB400: Aromatic Compounds Degradation, B Ketoadipate pathway
Organism: Paraburkholderia xenovorans LB400
23 reactions and 25 genes.
The model file names no subsystems; reactions are grouped by the subsystem or pathway that their identifiers have in BiGG, VMH, KEGG or MetaCyc, so a group may be only a fragment of its pathway.

reaction | equation | compartment | EC | gene rule | PMID
4-Coumarate:Coa Ligase (AMP-Forming) | ATP + Coenzyme A + Trans 4 Hydroxycinnamate => AMP + Diphosphate + P coumaroyl CoA C30H38N7O18P3S1 | cytosol | 6.2.1.12 | WP_011490640.1 | -
Enoyl CoA hydratasealdolase | H2O + P coumaroyl CoA C30H38N7O18P3S1 => Acetyl-CoA + 4-Hydroxybenzaldehyde | cytosol | - | WP_011493497.1 | -
4 hydroxybenzoate NADPHoxygen oxidoreductase  3 hydroxylating | 4-Hydroxybenzoate + H+ + Nicotinamide adenine dinucleotide phosphate - reduced + O2 => H2O + Nicotinamide adenine dinucleotide phosphate + 3,4-Dihydroxybenzoate | cytosol | 1.14.13.33 | WP_011488536.1 | -
Protocatechuate 3 4 dioxygenase | O2 + 3,4-Dihydroxybenzoate => 2 H+ + Cis,cis-Butadiene-1,2,4-tricarboxylate | cytosol | 1.13.11.3 | WP_011490591.1 and WP_011490592.1 | -
MUCCY kt | H+ + Cis,cis-Butadiene-1,2,4-tricarboxylate => 4-Carboxymuconolactone | cytosol | 5.5.1.2 | WP_011492600.1 | -
4CMLCL kt | H+ + 4-Carboxymuconolactone => CO2 + 5-Oxo-4,5-dihydrofuran-2-acetate | cytosol | 4.1.1.44 | WP_011492598.1 | -
Mucolactone isomerase | Mucolactone <=> 5-Oxo-4,5-dihydrofuran-2-acetate | cytosol | 5.3.3.4 | WP_007181832.1 | -
3-oxoadipate enol-lactone hydrolase | H2O + 5-Oxo-4,5-dihydrofuran-2-acetate => H+ + 3-Oxoadipate | cytosol | 3.1.1.24 | WP_011492599.1 | -
3-oxoadipate CoA-transferase | Succinyl-CoA + 3-Oxoadipate => 3-Oxoadipyl-CoA + Succinate | cytosol | 2.8.3.6 | WP_011492601.1 and WP_011492602.1 | -
Benzoate 1,2-dioxygenase | H+ + Nicotinamide adenine dinucleotide - reduced + O2 + Benzoate => Nicotinamide adenine dinucleotide + Cis-1,2-Dihydroxycyclohexa-3,5-diene-1-carboxylate | cytosol | 1.14.12.10 | (WP_011492343.1 and WP_011492344.1) or (WP_011487200.1 and WP_011487201.1 and WP_011492344.1) or (WP_011492342.1 and WP_011492343.1 and WP_011492344.1) | -
1,2-dihydrodihydroxybenzoate dehydrogenase | Nicotinamide adenine dinucleotide + Cis-1,2-Dihydroxycyclohexa-3,5-diene-1-carboxylate => CO2 + Nicotinamide adenine dinucleotide - reduced + Catechol | cytosol | 1.3.1.25 | WP_011492345.1 | -
Catechol 1,2-dioxygenase; | O2 + Catechol => 2 H+ + Cis,cis-Muconate | cytosol | 1.13.11.1 | WP_011488472.1 | -
Muconate cycloisomerase | H+ + Cis,cis-Muconate <=> Mucolactone | cytosol | 5.5.1.1 | WP_011488473.1 or WP_011489354.1 | -
Feruloyl coenzyme A synthetase  AMP forming | ATP + Coenzyme A + 3,4-Dihydroxy-trans-cinnamate => AMP + Diphosphate + Caffeoyl-CoA | cytosol | 6.2.1.12 | WP_011490640.1 | -
Enoyl CoA hydratasealdolase | H2O + Caffeoyl-CoA => Acetyl-CoA + 3,4-dihydroxybenzaldehyde | cytosol | - | WP_011493497.1 | -
VNDH 3 | H2O + Nicotinamide adenine dinucleotide + 3,4-dihydroxybenzaldehyde => 2 H+ + Nicotinamide adenine dinucleotide - reduced + 3,4-Dihydroxybenzoate | cytosol | - | WP_011492146.1 | -
Coniferyl alcohol dehydrogenase | Nicotinamide adenine dinucleotide + Coniferol => H+ + Nicotinamide adenine dinucleotide - reduced + Coniferyl aldehyde | cytosol | - | - | -
Coniferyl aldehyde dehydrogenase | H2O + Nicotinamide adenine dinucleotide + Coniferyl aldehyde => 2 H+ + Nicotinamide adenine dinucleotide - reduced + Ferulate | cytosol | 1.2.1.68 | WP_011490181.1 | -
Feruloyl coenzyme A synthetase  AMP forming | ATP + Coenzyme A + Ferulate => AMP + Diphosphate + Feruloyl-CoA | cytosol | 6.2.1.34 | WP_011490640.1 | -
Enoyl coa hydratasealdolase | H2O + Feruloyl-CoA => Acetyl-CoA + Vanillin | cytosol | 4.1.2.41 | WP_011493497.1 | -
VanillinNAD oxidoreductase | H2O + Nicotinamide adenine dinucleotide + Vanillin => 2 H+ + Nicotinamide adenine dinucleotide - reduced + Vanillate | cytosol | 1.2.1.67 | WP_011492146.1 | -
Vanillateoxygen oxidoreductase  demethylating | H+ + Nicotinamide adenine dinucleotide - reduced + O2 + Vanillate => Formaldehyde + H2O + Nicotinamide adenine dinucleotide + 3,4-Dihydroxybenzoate | cytosol | 1.14.13.82 | WP_011489369.1 and WP_011494129.1 | -
Dehydroshikimate dehydratase | 3-Dehydroshikimate => H2O + 3,4-Dihydroxybenzoate | cytosol | 4.2.1.118 | WP_011492375.1 | -

Genes: WP_011492601.1, WP_011492602.1, WP_011490640.1, WP_011492598.1, WP_011488536.1, WP_011492343.1, WP_011492344.1, WP_011487200.1, WP_011487201.1, WP_011492342.1, WP_011492345.1, WP_011493497.1, WP_011488472.1, WP_011490181.1, WP_011492375.1, WP_011488473.1, WP_011489354.1, WP_011492600.1, WP_007181832.1, WP_011492599.1, WP_011490591.1, WP_011490592.1, WP_011492146.1, WP_011489369.1, WP_011494129.1